EMBL GEMs Tenacibaculum soleae UCD KL19: Transport, Outer Membrane
Organism: Tenacibaculum soleae UCD KL19
11 reactions and 3 genes.
The model file names no subsystems; reactions are grouped by the subsystem or pathway that their identifiers have in BiGG, VMH, KEGG or MetaCyc, so a group may be only a fragment of its pathway.

reaction | equation | compartment | EC | gene rule | PMID
3OXOADPt LPAREN ex RPAREN | 3-Oxoadipate [extracellular space] ⇌ 3-Oxoadipate [periplasm] | several | - | - | -
Arsenate transporter (extracellular to periplasm) | Arsenate [extracellular space] ⇌ Arsenate [periplasm] | several | - | WP_068702524.1 or WP_068704448.1 | -
CHOLS LPAREN ex RPAREN | Choline sulfate [extracellular space] ⇌ Choline sulfate [periplasm] | several | - | WP_068706283.1 | -
Fe(III)hydroxamine transport via ton system (extracellular) | Fe(III)hydroxamate [extracellular space] + H+ [periplasm] → H+ [cytosol] + Fe(III)hydroxamate [periplasm] | several | - | - | -
Fe-enterobactin transport via ton system (extracellular) | Fe-enterobactin [extracellular space] + H+ [periplasm] → H+ [cytosol] + Fe-enterobactin [periplasm] | several | - | - | -
Guanine transport via diffusion (extracellular to periplasm) | Guanine [extracellular space] ⇌ Guanine [periplasm] | several | - | WP_068702524.1 or WP_068704448.1 | -
Isobutyrate transport via diffusion (extracellular to periplasm) | Isobutyrate [extracellular space] ⇌ Isobutyrate [periplasm] | several | - | WP_068702524.1 or WP_068704448.1 | -
KDO(2)-lipid IV A transport via vector (periplasm to extracellular) | KDO(2)-lipid IV(A) [periplasm] → KDO(2)-lipid IV(A) [extracellular space] | several | - | - | -
Oxalate:Formate antiporter (extracellular to periplasm) | Oxalate [extracellular space] ⇌ Oxalate [periplasm] | several | - | WP_068702524.1 or WP_068704448.1 | -
Salmochelin S4 Fe III transport via ton system extracellular | H+ [periplasm] + Salmochelin-S4-Fe-III [extracellular space] → H+ [cytosol] + Salmochelin-S4-Fe-III [periplasm] | several | - | - | -
Toluene  outer membrane porin transport | Toluene [extracellular space] ⇌ Toluene [periplasm] | several | - | WP_068702524.1 or WP_068704448.1 | -